GMP biosynthesis in Natrialba swarupiae

Class: Purine metabolism. Proteins placed by automatic annotation (unreviewed entries).

Sub-pathway: GMP from XMP (L-Gln route)
Step 1 of 1: GMP synthase (glutamine-hydrolyzing) (EC 6.3.5.2). Genes: guaAA (FYC77_16585, A0A5D5AGE8), guaA (FYC77_04405, A0A5D5AQP2)
  XMP + L-glutamine + ATP + H2O = GMP + L-glutamate + AMP + diphosphate + 2 H(+) [RHEA:11680]
